AMP biosynthesis via de novo pathway in Granulicatella elegans ATCC 700633

Class: Purine metabolism. Proteins placed by automatic annotation (unreviewed entries).

Sub-pathway: AMP from IMP
Step 1 of 2: adenylosuccinate synthase (EC 6.3.4.4). Genes: purA (HMPREF0446_00884, D0BLN1)
  IMP + L-aspartate + GTP = N(6)-(1,2-dicarboxyethyl)-AMP + GDP + phosphate + 2 H(+) [RHEA:15753]
Step 2 of 2: adenylosuccinate lyase (EC 4.3.2.2). Genes: HMPREF0446_00326 (D0BK41)
  (2S)-2-[5-amino-1-(5-phospho-beta-D-ribosyl)imidazole-4-carboxamido]succinate = 5-amino-1-(5-phospho-beta-D-ribosyl)imidazole-4-carboxamide + fumarate [RHEA:23920]
  N(6)-(1,2-dicarboxyethyl)-AMP = fumarate + AMP [RHEA:16853]
